AGORA2 Bacteroides fragilis str 3397 T10: Transport, periplasmatic (part 1 of 2)
Organism: Bacteroides fragilis str 3397 T10
269 reactions.

reaction | equation | compartment | EC | gene rule | PMID
12DGR180tex: 1,2-Diacyl-sn-glycerol (dioctadecanoyl, n-C18:0) diffusion extracellular to periplasm | 1,2-Diacyl-sn-glycerol (dioctadecanoyl, n-C18:0) [extracellular space] <-> 1,2-Diacyl-sn-glycerol (dioctadecanoyl, n-C18:0) [periplasm] | several | - | - | -
12DGR180tipp: 1,2 diacylglycerol transport (extracellular to cytoplasm, n-C18:0), periplasmatic | 1,2-Diacyl-sn-glycerol (dioctadecanoyl, n-C18:0) [periplasm] -> 1,2-Diacyl-sn-glycerol (dioctadecanoyl, n-C18:0) [cytosol] | several | - | - | -
26DAP_Mtex: meso-2,6-Diaminoheptanedioate diffusion extracellular to periplasm | meso-2,6-Diaminoheptanedioate [extracellular space] <-> meso-2,6-Diaminoheptanedioate [periplasm] | several | - | - | -
26DAPt2rpp: meso-2,6-Diaminoheptanedioate transport via proton symport, reversible, periplasmatic | meso-2,6-Diaminoheptanedioate [periplasm] + proton [periplasm] <-> meso-2,6-Diaminoheptanedioate [cytosol] + proton [cytosol] | several | - | - | -
2OBUTtex: 2-Oxobutanoate diffusion extracellular to periplasm | 2-Oxobutanoate [extracellular space] <-> 2-Oxobutanoate [periplasm] | several | - | - | -
2OBUTt2rpp: 2-Oxobutanoate transport via proton symport, reversible, periplasmatic | 2-Oxobutanoate [periplasm] + proton [periplasm] <-> 2-Oxobutanoate [cytosol] + proton [cytosol] | several | - | - | -
4ABUTtex: 4-Aminobutanoate diffusion extracellular to periplasm | 4-Aminobutanoate [extracellular space] <-> 4-Aminobutanoate [periplasm] | several | - | - | -
ABUTt2rpp: Transport of 4-Aminobutyrate  via Proton Symport, Reversible, periplasmatic | 4-Aminobutanoate [periplasm] + proton [periplasm] <-> 4-Aminobutanoate [cytosol] + proton [cytosol] | several | - | - | -
7DHCDCHOLtex: 7-Dehydrochenodeoxycholate diffusion extracellular to periplasm | 7-Dehydrochenodeoxycholate [extracellular space] <-> 7-Dehydrochenodeoxycholate [periplasm] | several | - | - | -
7OCHOLATEtex: 3alpha,12alpha-Dihydroxy-7-oxo-5beta-cholanate diffusion extracellular to periplasm | 3alpha,12alpha-Dihydroxy-7-oxo-5beta-cholanate [extracellular space] <-> 3alpha,12alpha-Dihydroxy-7-oxo-5beta-cholanate [periplasm] | several | - | - | -
BIACt4pp: Bile acid transport, 7-Dehydrocholate, periplasmatic | 3alpha,12alpha-Dihydroxy-7-oxo-5beta-cholanate [periplasm] + proton [periplasm] <-> 3alpha,12alpha-Dihydroxy-7-oxo-5beta-cholanate [cytosol] + proton [cytosol] | several | - | - | -
ACNAMtex: N-acetylneuraminate diffusion extracellular to periplasm | N-acetylneuraminate [extracellular space] <-> N-acetylneuraminate [periplasm] | several | - | - | -
ACNAMabcpp: N-acetylneuraminic acid uptake via ABC transporter, periplasmatic | N-acetylneuraminate [periplasm] + ATP [cytosol] + Water [cytosol] -> N-acetylneuraminate [cytosol] + ADP [cytosol] + proton [cytosol] + hydrogenphosphate [cytosol] | several | - | - | -
ACtex: acetate diffusion extracellular to periplasm | Acetate [extracellular space] <-> Acetate [periplasm] | several | - | - | -
ACtrpp: acetate transporter, periplasmatic | Acetate [periplasm] <-> Acetate [cytosol] | several | - | - | -
ADNtex: Adenosine diffusion extracellular to periplasm | Adenosine [extracellular space] <-> Adenosine [periplasm] | several | - | - | -
ADNCNT3tcpp: Adenosine Transport Cnt3, periplasmatic | Adenosine [periplasm] + proton [periplasm] <-> Adenosine [cytosol] + proton [cytosol] | several | - | - | -
ADOCBLtex: Adenosylcobalamin diffusion extracellular to periplasm | Adenosylcobalamin [extracellular space] <-> Adenosylcobalamin [periplasm] | several | - | - | -
ADOCBLabcpp: Adenosylcobalamin transport via ABC system, periplasmatic | Adenosylcobalamin [periplasm] + ATP [cytosol] + Water [cytosol] -> Adenosylcobalamin [cytosol] + ADP [cytosol] + proton [cytosol] + hydrogenphosphate [cytosol] | several | - | - | -
ALAASPtex: L-alanyl-L-aspartate diffusion extracellular to periplasm | L-alanyl-L-aspartate [extracellular space] <-> L-alanyl-L-aspartate [periplasm] | several | - | - | -
ALAASPabcpp: L-alanyl-L-aspartate transport via ABC system, periplasmatic | L-alanyl-L-aspartate [periplasm] + ATP [cytosol] + Water [cytosol] -> ADP [cytosol] + L-alanyl-L-aspartate [cytosol] + proton [cytosol] + hydrogenphosphate [cytosol] | several | - | - | -
ALAGLNtex: L-alanyl-L-glutamine diffusion extracellular to periplasm | L-alanyl-L-glutamine [extracellular space] <-> L-alanyl-L-glutamine [periplasm] | several | - | - | -
ALAGLNabcpp: L-alanyl-L-glutamine transport via ABC system, periplasmatic | L-alanyl-L-glutamine [periplasm] + ATP [cytosol] + Water [cytosol] -> ADP [cytosol] + L-alanyl-L-glutamine [cytosol] + proton [cytosol] + hydrogenphosphate [cytosol] | several | - | - | -
ALAGLUtex: L-alanyl-L-glutamate diffusion extracellular to periplasm | L-alanyl-L-glutamate [extracellular space] <-> L-alanyl-L-glutamate [periplasm] | several | - | - | -
ALAGLUabcpp: L-alanyl-L-glutamate transport via ABC system, periplasmatic | L-alanyl-L-glutamate [periplasm] + ATP [cytosol] + Water [cytosol] -> ADP [cytosol] + L-alanyl-L-glutamate [cytosol] + proton [cytosol] + hydrogenphosphate [cytosol] | several | - | - | -
ALAGLYtex: L-alanylglycine diffusion extracellular to periplasm | L-alanylglycine [extracellular space] <-> L-alanylglycine [periplasm] | several | - | - | -
ALAGLYabcpp: L-alanylglycine transport via ABC system, periplasmatic | L-alanylglycine [periplasm] + ATP [cytosol] + Water [cytosol] -> ADP [cytosol] + L-alanylglycine [cytosol] + proton [cytosol] + hydrogenphosphate [cytosol] | several | - | - | -
ALAHIStex: L-alanyl-L-histidine diffusion extracellular to periplasm | L-alanyl-L-histidine [extracellular space] <-> L-alanyl-L-histidine [periplasm] | several | - | - | -
ALAHISabcpp: L-alanyl-L-histidine transport via ABC system, periplasmatic | L-alanyl-L-histidine [periplasm] + ATP [cytosol] + Water [cytosol] -> ADP [cytosol] + L-alanyl-L-histidine [cytosol] + proton [cytosol] + hydrogenphosphate [cytosol] | several | - | - | -
ALALEUtex: L-alanyl-L-leucine diffusion extracellular to periplasm | L-alanyl-L-leucine [extracellular space] <-> L-alanyl-L-leucine [periplasm] | several | - | - | -
ALALEUabcpp: L-alanyl-L-leucine transport via ABC system, periplasmatic | L-alanyl-L-leucine [periplasm] + ATP [cytosol] + Water [cytosol] -> ADP [cytosol] + L-alanyl-L-leucine [cytosol] + proton [cytosol] + hydrogenphosphate [cytosol] | several | - | - | -
ALATHRtex: L-alanyl-L-threonine diffusion extracellular to periplasm | L-alanyl-L-threonine [extracellular space] <-> L-alanyl-L-threonine [periplasm] | several | - | - | -
ALATHRabcpp: L-alanyl-L-threonine transport via ABC system, periplasmatic | L-alanyl-L-threonine [periplasm] + ATP [cytosol] + Water [cytosol] -> ADP [cytosol] + L-alanyl-L-threonine [cytosol] + proton [cytosol] + hydrogenphosphate [cytosol] | several | - | - | -
ALA_Ltex: L-alanine diffusion extracellular to periplasm | L-alanine [extracellular space] <-> L-alanine [periplasm] | several | - | - | -
ALAt2rpp: L-Alanine Reversible Transport via Proton Symport, periplasmatic | L-alanine [periplasm] + proton [periplasm] <-> L-alanine [cytosol] + proton [cytosol] | several | - | - | -
AMYLOPECT900tex: Amylopectin, 900 repeat units diffusion extracellular to periplasm | Amylopectin, 900 repeat units [extracellular space] <-> Amylopectin, 900 repeat units [periplasm] | several | - | - | -
AMYLOSE300tex: amylose (n=300 repeat units, alpha-1,4-glc) diffusion extracellular to periplasm | amylose (n=300 repeat units, alpha-1,4-glc) [extracellular space] <-> amylose (n=300 repeat units, alpha-1,4-glc) [periplasm] | several | - | - | -
ARABINOXYLtex: Arabinoxylan, 30 xyl_D, 18 arab_L, 3 gal, 3 glc_D diffusion extracellular to periplasm | Arabinoxylan [extracellular space] <-> Arabinoxylan [periplasm] | several | - | - | -
ARABTTRtex: Arabinotriose diffusion extracellular to periplasm | Arabinotriose [extracellular space] <-> Arabinotriose [periplasm] | several | - | - | -
ARAB_Ltex: L-arabinose diffusion extracellular to periplasm | L-arabinose [extracellular space] <-> L-arabinose [periplasm] | several | - | - | -
ARBabcpp: L-arabinose transport via ABC system, periplasmatic | L-arabinose [periplasm] + ATP [cytosol] + Water [cytosol] -> ADP [cytosol] + L-arabinose [cytosol] + proton [cytosol] + hydrogenphosphate [cytosol] | several | 3.6.3.17 | - | -
ARBt2rpp: L-arabinose transport via proton symport, periplasmatic | L-arabinose [periplasm] + proton [periplasm] <-> L-arabinose [cytosol] + proton [cytosol] | several | - | - | -
ARG_Ltex: L-arginine diffusion extracellular to periplasm | L-arginine [extracellular space] <-> L-arginine [periplasm] | several | - | - | -
ARGt2pp: L arginine transport in via proton symport, periplasmatic | L-arginine [periplasm] + proton [periplasm] -> L-arginine [cytosol] + proton [cytosol] | several | - | - | -
ARSENBtex: Arsenobetaine diffusion extracellular to periplasm | Arsenobetaine [extracellular space] <-> Arsenobetaine [periplasm] | several | - | - | -
ARSENBabcpp: arsenobetaine transport in via ABC system, periplasmatic | Arsenobetaine [periplasm] + ATP [cytosol] + Water [cytosol] -> ADP [cytosol] + Arsenobetaine [cytosol] + proton [cytosol] + hydrogenphosphate [cytosol] | several | - | - | -
ASN_Ltex: L-asparagine diffusion extracellular to periplasm | L-asparagine [extracellular space] <-> L-asparagine [periplasm] | several | - | - | -
ASNt2rpp: L-asparagine reversible transport via proton symport, periplasmatic | L-asparagine [periplasm] + proton [periplasm] <-> L-asparagine [cytosol] + proton [cytosol] | several | - | - | -
BZAMt2rpp: Benzamide transport via proton symport, periplasm | Benzamide [periplasm] + proton [periplasm] <-> Benzamide [cytosol] + proton [cytosol] | several | - | - | -
BZtepp: beta-glucuronidase reaction product export Benzoate, periplasmatic | benzoate [cytosol] -> benzoate [periplasm] | several | - | - | -
BZtex: benzoate diffusion extracellular to periplasm | benzoate [extracellular space] <-> benzoate [periplasm] | several | - | - | -
C02528tex: chenodeoxycholate diffusion extracellular to periplasm | chenodeoxycholate [extracellular space] <-> chenodeoxycholate [periplasm] | several | - | - | -
BIACt2pp: Bile acid transport, chenodeoxycholate, periplasmatic | chenodeoxycholate [periplasm] + proton [periplasm] <-> chenodeoxycholate [cytosol] + proton [cytosol] | several | - | - | -
CA2tex: calcium(2+) diffusion extracellular to periplasm | calcium(2+) [extracellular space] <-> calcium(2+) [periplasm] | several | 3.6.3.8 | - | -
CAt4ipp: Calcium transport via proton antiport, irreversible, periplasmatic | calcium(2+) [periplasm] + proton [cytosol] -> calcium(2+) [cytosol] + proton [periplasm] | several | - | - | -
CBL1tex: Cob(I)alamin diffusion extracellular to periplasm | Cob(I)alamin [extracellular space] <-> Cob(I)alamin [periplasm] | several | - | - | -
CBL1abcpp: Cob(1)alamin transport via ABC system, periplasmatic | ATP [cytosol] + Cob(I)alamin [periplasm] + Water [cytosol] -> ADP [cytosol] + Cob(I)alamin [cytosol] + proton [cytosol] + hydrogenphosphate [cytosol] | several | 3.6.3.33 | - | -
CBL2tex: Cob(II)alamin diffusion extracellular to periplasm | Cob(II)alamin [extracellular space] <-> Cob(II)alamin [periplasm] | several | - | - | -
CBL2abcpp: Cob(II)alamin transport via ABC system, periplasmatic | ATP [cytosol] + Cob(II)alamin [periplasm] + Water [cytosol] -> ADP [cytosol] + Cob(II)alamin [cytosol] + proton [cytosol] + hydrogenphosphate [cytosol] | several | - | - | -
CD2abc1pp: cadmium transport out via ABC system, periplasmatic | ATP [cytosol] + Cadmium [cytosol] + Water [cytosol] -> ADP [cytosol] + Cadmium [periplasm] + proton [cytosol] + hydrogenphosphate [cytosol] | several | - | - | -
CD2t6rpp: cadmium transport out via antiport, reversible, periplasmatic | Cadmium [cytosol] + proton [periplasm] + potassium [periplasm] <-> Cadmium [periplasm] + proton [cytosol] + potassium [cytosol] | several | - | - | -
CD2tex: Cadmium diffusion extracellular to periplasm | Cadmium [extracellular space] <-> Cadmium [periplasm] | several | - | - | -
Kt1rpp: potassium transport via uniport reversible (facilitated diffusion), periplasmatic | potassium [periplasm] <-> potassium [cytosol] | several | - | - | -
Kt3pp: potassium proton antiporter irreversible, periplasmatic | proton [periplasm] + potassium [cytosol] -> proton [cytosol] + potassium [periplasm] | several | - | - | -
Ktex: potassium diffusion extracellular to periplasm | potassium [extracellular space] <-> potassium [periplasm] | several | - | - | -
ZN2t4pp: ZN2t4, periplasmatic | proton [periplasm] + potassium [periplasm] + Zinc [cytosol] <-> proton [cytosol] + potassium [cytosol] + Zinc [periplasm] | several | - | - | -
ZN2tex: Zinc diffusion extracellular to periplasm | Zinc [extracellular space] <-> Zinc [periplasm] | several | - | - | -
ZNabcpp: zinc transport via ABC system, periplasmatic | ATP [cytosol] + Water [cytosol] + Zinc [periplasm] -> ADP [cytosol] + proton [cytosol] + hydrogenphosphate [cytosol] + Zinc [cytosol] | several | 3.6.3.5 | - | -
CGLYtex: L-cysteinylglycine diffusion extracellular to periplasm | L-cysteinylglycine [extracellular space] <-> L-cysteinylglycine [periplasm] | several | - | - | -
CGLYabcpp: L-cysteinylglycine transport via ABC system, periplasmatic | ATP [cytosol] + L-cysteinylglycine [periplasm] + Water [cytosol] -> ADP [cytosol] + L-cysteinylglycine [cytosol] + proton [cytosol] + hydrogenphosphate [cytosol] | several | - | - | -
CHOLATEtex: Cholate diffusion extracellular to periplasm | Cholate [extracellular space] <-> Cholate [periplasm] | several | - | - | -
BIACt1pp: Bile acid transport, cholate, periplasmatic | Cholate [periplasm] + proton [periplasm] <-> Cholate [cytosol] + proton [cytosol] | several | - | - | -
CITtex: Citrate diffusion extracellular to periplasm | Citrate [extracellular space] <-> Citrate [periplasm] | several | - | - | -
FEDCabcpp: iron (III) dicitrate transport via ABC system, periplasmatic | ATP [cytosol] + 2 Citrate [periplasm] + Fe3+ [periplasm] + Water [cytosol] -> ADP [cytosol] + 2 Citrate [cytosol] + Fe3+ [cytosol] + proton [cytosol] + hydrogenphosphate [cytosol] | several | - | - | -
CLtex: Chloride diffusion extracellular to periplasm | Chloride [extracellular space] <-> Chloride [periplasm] | several | - | - | -
r2137pp: Major Facilitator(MFS) TCDB:2.A.1.14.6, periplasmatic | Chloride [periplasm] <-> Chloride [cytosol] | several | - | - | -
CO2tex: carbon dioxide diffusion extracellular to periplasm | Carbon dioxide [extracellular space] <-> Carbon dioxide [periplasm] | several | - | - | -
CO2tpp: CO2 Transporter via Diffusion, periplasmatic | Carbon dioxide [periplasm] <-> Carbon dioxide [cytosol] | several | - | - | -
COBALT2tex: Co2+ diffusion extracellular to periplasm | Co2+ [extracellular space] <-> Co2+ [periplasm] | several | - | - | -
COBALTt5pp: cobalt transport in/out via permease (no H+), periplasmatic | Co2+ [cytosol] <-> Co2+ [periplasm] | several | - | - | -
CTBTtex: crotonobetaine diffusion extracellular to periplasm | crotonobetaine [extracellular space] <-> crotonobetaine [periplasm] | several | - | - | -
CTBTabcpp: Crotono-betaine ABC transport, periplasmatic | ATP [cytosol] + crotonobetaine [periplasm] + Water [cytosol] -> ADP [cytosol] + crotonobetaine [cytosol] + proton [cytosol] + hydrogenphosphate [cytosol] | several | - | - | -
CU2tex: Cu2+ diffusion extracellular to periplasm | Cu2+ [extracellular space] <-> Cu2+ [periplasm] | several | - | - | -
Cuabcpp: Copper transport via ABC system, periplasmatic | ATP [cytosol] + Cu2+ [periplasm] + Water [cytosol] -> ADP [cytosol] + Cu2+ [cytosol] + proton [cytosol] + hydrogenphosphate [cytosol] | several | - | - | -
Cut1pp: Copper export via ATPase, periplasmatic | ATP [cytosol] + Cu2+ [cytosol] + Water [cytosol] -> ADP [cytosol] + Cu2+ [periplasm] + proton [cytosol] + hydrogenphosphate [cytosol] | several | - | - | -
CYTDtex: Cytidine diffusion extracellular to periplasm | Cytidine [extracellular space] <-> Cytidine [periplasm] | several | - | - | -
CYTDt2rpp: Cytidine Transport in via Proton Symport, Reversible, periplasmatic | Cytidine [periplasm] + proton [periplasm] <-> Cytidine [cytosol] + proton [cytosol] | several | - | - | -
DACTt3pp: diacetyl transport out via proton antiport, periplasmatic | Diacetyl [cytosol] + proton [periplasm] -> Diacetyl [periplasm] + proton [cytosol] | several | - | - | -
DIACTtex: Diacetyl diffusion extracellular to periplasm | Diacetyl [extracellular space] <-> Diacetyl [periplasm] | several | - | - | -
DAD_2tex: 2-deoxyadenosine diffusion extracellular to periplasm | 2-deoxyadenosine [extracellular space] <-> 2-deoxyadenosine [periplasm] | several | - | - | -
DADNt2rpp: deoxyadenosine transport in via proton symport reversible, periplasmatic | 2-deoxyadenosine [periplasm] + proton [periplasm] <-> 2-deoxyadenosine [cytosol] + proton [cytosol] | several | - | - | -
DCATpp: Deoxycholate exporter, periplasmatic | deoxycholic acid [cytosol] + proton [cytosol] <-> deoxycholic acid [periplasm] + proton [periplasm] | several | - | - | -
DCHACtex: deoxycholic acid diffusion extracellular to periplasm | deoxycholic acid [extracellular space] <-> deoxycholic acid [periplasm] | several | - | - | -
DCYTtex: Deoxycytidine diffusion extracellular to periplasm | Deoxycytidine [extracellular space] <-> Deoxycytidine [periplasm] | several | - | - | -
DCYTt2rpp: deoxycytidine transport in via proton symport reversible, periplasmatic | Deoxycytidine [periplasm] + proton [periplasm] <-> Deoxycytidine [cytosol] + proton [cytosol] | several | - | - | -
DEXTRINtex: Dextrin diffusion extracellular to periplasm | Dextrin [extracellular space] <-> Dextrin [periplasm] | several | - | - | -
DEXTRINabcpp: Dextrin uptake via ABC transporter, periplasmatic | ATP [cytosol] + Dextrin [periplasm] + Water [cytosol] -> ADP [cytosol] + Dextrin [cytosol] + proton [cytosol] + hydrogenphosphate [cytosol] | several | - | - | -
DGSNtex: Deoxyguanosine diffusion extracellular to periplasm | Deoxyguanosine [extracellular space] <-> Deoxyguanosine [periplasm] | several | - | - | -
DGSNt2pp: deoxyguanosine transport in via proton symport, periplasmatic | Deoxyguanosine [periplasm] + proton [periplasm] -> Deoxyguanosine [cytosol] + proton [cytosol] | several | - | - | -
DINtex: Deoxyinosine diffusion extracellular to periplasm | Deoxyinosine [extracellular space] <-> Deoxyinosine [periplasm] | several | - | - | -
DINSt2pp: deoxyinosine transport in via proton symport, periplasmatic | Deoxyinosine [periplasm] + proton [periplasm] -> Deoxyinosine [cytosol] + proton [cytosol] | several | - | - | -
DMAtex: Dimethylamine diffusion extracellular to periplasm | Dimethylamine [extracellular space] <-> Dimethylamine [periplasm] | several | - | - | -
DMAt2rpp: Dimethylamine transport via proton symport, reversible, periplasmatic | Dimethylamine [periplasm] + proton [periplasm] <-> Dimethylamine [cytosol] + proton [cytosol] | several | - | - | -
DURItex: Deoxyuridine diffusion extracellular to periplasm | Deoxyuridine [extracellular space] <-> Deoxyuridine [periplasm] | several | - | - | -
DURIt2pp: deoxyuridine transport in via proton symport, periplasmatic | Deoxyuridine [periplasm] + proton [periplasm] -> Deoxyuridine [cytosol] + proton [cytosol] | several | - | - | -
FE2tex: Fe2+ diffusion extracellular to periplasm | Fe2+ [extracellular space] <-> Fe2+ [periplasm] | several | - | - | -
FE2abcpp: iron (II) transport via ABC system, periplasmatic | ATP [cytosol] + Fe2+ [periplasm] + Water [cytosol] -> ADP [cytosol] + Fe2+ [cytosol] + proton [cytosol] + hydrogenphosphate [cytosol] | several | - | - | -
FE3tex: Fe3+ diffusion extracellular to periplasm | Fe3+ [extracellular space] <-> Fe3+ [periplasm] | several | - | - | -
FE3abcpp: iron (III) transport via ABC system, periplasmatic | ATP [cytosol] + Fe3+ [periplasm] + Water [cytosol] -> ADP [cytosol] + Fe3+ [cytosol] + proton [cytosol] + hydrogenphosphate [cytosol] | several | 3.6.3.30 | - | -
FORtex: Formate diffusion extracellular to periplasm | Formate [extracellular space] <-> Formate [periplasm] | several | - | - | -
FORtpp: formate transport via diffusion, periplasmatic | Formate [periplasm] <-> Formate [cytosol] | several | - | - | -
FRUtex: D-Fructose diffusion extracellular to periplasm | D-Fructose [extracellular space] <-> D-Fructose [periplasm] | several | - | - | -
FRUt2rpp: D-fructose transport in via proton symport reversible, periplasmatic | D-Fructose [periplasm] + proton [periplasm] <-> D-Fructose [cytosol] + proton [cytosol] | several | - | - | -
GALTtex: galactitol diffusion extracellular to periplasm | galactitol [extracellular space] <-> galactitol [periplasm] | several | - | - | -
GALTptspp: Galactitol transport via PEP:Pyr PTS, periplasmatic | galactitol [periplasm] + Phosphoenolpyruvate [cytosol] -> Galactitol 1-phosphate [cytosol] + Pyruvate [cytosol] | several | - | - | -
GALURt2rpp: galacturonate transport in via proton symport, periplasmatic | D-Galacturonate [cytosol] + proton [cytosol] <-> D-Galacturonate [periplasm] + proton [periplasm] | several | - | - | -
GALURtex: D-Galacturonate diffusion extracellular to periplasm | D-Galacturonate [extracellular space] <-> D-Galacturonate [periplasm] | several | - | - | -
GALtex: D-Galactose diffusion extracellular to periplasm | D-Galactose [extracellular space] <-> D-Galactose [periplasm] | several | - | - | -
GALabcpp: D-galactose transport via ABC system, periplasmatic | ATP [cytosol] + D-Galactose [periplasm] + Water [cytosol] -> ADP [cytosol] + D-Galactose [cytosol] + proton [cytosol] + hydrogenphosphate [cytosol] | several | 3.6.3.17 | - | -
GALt2_2pp: D-Galactose Transport via Proton Symport, periplasmatic | D-Galactose [periplasm] + 2 proton [periplasm] <-> D-Galactose [cytosol] + 2 proton [cytosol] | several | - | - | -
GAMtex: D-Glucosamine diffusion extracellular to periplasm | D-Glucosamine [extracellular space] <-> D-Glucosamine [periplasm] | several | - | - | -
GAMt2rpp: glucosamine transport (proton symport), periplasmatic | D-Glucosamine [periplasm] + proton [periplasm] <-> D-Glucosamine [cytosol] + proton [cytosol] | several | - | - | -
GBBTNtex: gamma-butyrobetaine diffusion extracellular to periplasm | gamma-butyrobetaine [extracellular space] <-> gamma-butyrobetaine [periplasm] | several | - | - | -
GBBTNabcpp: gbbtn[c] ABC transport, periplasmatic | ATP [cytosol] + gamma-butyrobetaine [periplasm] + Water [cytosol] -> ADP [cytosol] + gamma-butyrobetaine [cytosol] + proton [cytosol] + hydrogenphosphate [cytosol] | several | - | - | -
GCALDtex: glycolaldehyde diffusion extracellular to periplasm | glycolaldehyde [extracellular space] <-> glycolaldehyde [periplasm] | several | - | - | -
GCALDtpp: Glycoaldehydye reversible transport, periplasmatic | glycolaldehyde [periplasm] <-> glycolaldehyde [cytosol] | several | - | - | -
GLCURtex: D-glucuronate diffusion extracellular to periplasm | D-glucuronate [extracellular space] <-> D-glucuronate [periplasm] | several | - | - | -
GLCURt2rpp: glucuronate transport in via proton symport, periplasmatic | D-glucuronate [periplasm] + proton [periplasm] <-> D-glucuronate [cytosol] + proton [cytosol] | several | - | - | -
GLC_Dtex: D-glucose diffusion extracellular to periplasm | D-glucose [extracellular space] <-> D-glucose [periplasm] | several | - | - | -
GLCabcpp: D-glucose transport via ABC system, periplasmatic | ATP [cytosol] + D-glucose [periplasm] + Water [cytosol] -> ADP [cytosol] + D-glucose [cytosol] + proton [cytosol] + hydrogenphosphate [cytosol] | several | 3.6.3.17 | - | -
GLU_Ltex: L-glutamate diffusion extracellular to periplasm | L-glutamate [extracellular space] <-> L-glutamate [periplasm] | several | - | - | -
GLUt2rpp: L-glutamate transport via proton symport, reversible, periplasmatic | L-glutamate [periplasm] + proton [periplasm] <-> L-glutamate [cytosol] + proton [cytosol] | several | - | - | -
GLYASNtex: Glycyl-L-asparagine diffusion extracellular to periplasm | Glycyl-L-asparagine [extracellular space] <-> Glycyl-L-asparagine [periplasm] | several | - | - | -
GLYASNabcpp: Glycyl-L-asparagine transport via ABC system, periplasmatic | ATP [cytosol] + Glycyl-L-asparagine [periplasm] + Water [cytosol] -> ADP [cytosol] + Glycyl-L-asparagine [cytosol] + proton [cytosol] + hydrogenphosphate [cytosol] | several | - | - | -